Riboflavin metabolism - Martelella endophytica
KEGG pathway mey00740
Organism: Martelella endophytica (Prokaryotes > Bacteria > Alphaproteobacteria > Martelella)
Derived from the reference map by orthology, which does not show that the pathway is active here.
Class: Metabolism > Metabolism of cofactors and vitamins

[Riboflavin biosynthesis, plants and bacteria, GTP => riboflavin/FMN/FAD (module M00125, partly present)]
1. GTP => 2,5-Diamino-6-(5-phospho-D-ribosylamino)pyrimidin-4(3H)-one. GTP + 4 H2O <=> Formate + 2,5-Diamino-6-(5-phospho-D-ribosylamino)pyrimidin-4(3H)-one + 2 Orthophosphate (R00425, EC 3.5.4.25). Catalysed by GTP cyclohydrolase II: TM49_09860; 3,4-dihydroxy 2-butanone 4-phosphate synthase / GTP cyclohydrolase II: TM49_20760.
2. 2,5-Diamino-6-(5-phospho-D-ribosylamino)pyrimidin-4(3H)-one => 5-Amino-6-(5'-phosphoribosylamino)uracil. 2,5-Diamino-6-(5-phospho-D-ribosylamino)pyrimidin-4(3H)-one + H2O <=> 5-Amino-6-(5'-phosphoribosylamino)uracil + Ammonia (R03459, EC 3.5.4.26). Catalysed by diaminohydroxyphosphoribosylaminopyrimidine deaminase / 5-amino-6-(5-phosphoribosylamino)uracil reductase: TM49_20765.
3. 5-Amino-6-(5'-phosphoribosylamino)uracil => 5-Amino-6-(5'-phospho-D-ribitylamino)uracil. 5-Amino-6-(5'-phospho-D-ribitylamino)uracil + NADP+ <=> 5-Amino-6-(5'-phosphoribosylamino)uracil + NADPH + H+ (R03458, EC 1.1.1.193). Catalysed by diaminohydroxyphosphoribosylaminopyrimidine deaminase / 5-amino-6-(5-phosphoribosylamino)uracil reductase: TM49_20765.
4. 5-Amino-6-(5'-phospho-D-ribitylamino)uracil => 5-Amino-6-(1-D-ribitylamino)uracil. Reaction R07280. No gene is listed for this step.
5. New starting compound: D-Ribulose 5-phosphate => L-3,4-Dihydroxybutan-2-one 4-phosphate. D-Ribulose 5-phosphate <=> L-3,4-Dihydroxybutan-2-one 4-phosphate + Formate (R07281, EC 4.1.99.12). Catalysed by 3,4-dihydroxy 2-butanone 4-phosphate synthase / GTP cyclohydrolase II: TM49_20760.
6. 5-Amino-6-(1-D-ribitylamino)uracil + L-3,4-Dihydroxybutan-2-one 4-phosphate => 6,7-Dimethyl-8-(D-ribityl)lumazine. 5-Amino-6-(1-D-ribitylamino)uracil + L-3,4-Dihydroxybutan-2-one 4-phosphate <=> 6,7-Dimethyl-8-(D-ribityl)lumazine + 2 H2O + Orthophosphate (R04457, EC 2.5.1.78). Catalysed by 6,7-dimethyl-8-ribityllumazine synthase: TM49_20755.
7. 6,7-Dimethyl-8-(D-ribityl)lumazine => Riboflavin. 2 6,7-Dimethyl-8-(D-ribityl)lumazine <=> Riboflavin + 5-Amino-6-(1-D-ribitylamino)uracil (R00066, EC 2.5.1.9). Catalysed by riboflavin synthase: TM49_08105.
8. Riboflavin => FMN. ATP + Riboflavin <=> ADP + FMN (R00549, EC 2.7.1.26). Catalysed by riboflavin kinase / FMN adenylyltransferase: TM49_11530.
9. FMN => FAD. ATP + FMN <=> Diphosphate + FAD (R00161, EC 2.7.7.2). Catalysed by riboflavin kinase / FMN adenylyltransferase: TM49_11530.

[Further reactions]
  Dimethylallyl phosphate + Reduced FMN => Prenylated FMNH2. Dimethylallyl phosphate + Reduced FMN <=> Prenylated FMNH2 + Orthophosphate (R11225, EC 2.5.1.129). Catalysed by flavin prenyltransferase: TM49_06885.
  Prenol => Dimethylallyl phosphate. Prenol + ATP <=> Dimethylallyl phosphate + ADP (R12897, EC 2.7.1.-). Catalysed by hydroxyethylthiazole kinase: TM49_19800.
